Organism: Cyanidioschyzon merolae
Source: MapMan bin assignment (Mercator4 X4, Ensembl Plants 39)

MtRPL3 component (1):
CYME_CMF065C

MtRPL7/L12 component (1):
- CYME_CMR179C (mitochondrial ribosomal protein L12 precursor)

MtRPL10 | psRPL10 component (1):
- CYME_CMH286C (chloroplast ribosomal protein L10)

MtRPL15 component (1):
CYME_CMC132C

MtRPL17 component (1):
CYME_CMT508C

MtRPL23 component (1):
CYME_CMN112C

MtRPL24 component (1):
CYME_CMI055C

MtRPL28 component (1):
CYME_CMJ238C

MtRPL33 component (1):
- CYME_CMJ183C (mitochondrial ribosomal protein L33, precursor)

MapMan bin: Protein biosynthesis > organelle translation machineries > mitochondrial ribosome > large subunit proteome
Identifier: 17.6.1.1
Parent bin: Protein biosynthesis > organelle translation machineries > mitochondrial ribosome
Child terms with annotated genes: Protein biosynthesis > organelle translation machineries > mitochondrial ribosome > large subunit proteome > mtRPL3 component (1); Protein biosynthesis > organelle translation machineries > mitochondrial ribosome > large subunit proteome > mtRPL7/L12 component (1); Protein biosynthesis > organelle translation machineries > mitochondrial ribosome > large subunit proteome > mtRPL10 | psRPL10 component (1); Protein biosynthesis > organelle translation machineries > mitochondrial ribosome > large subunit proteome > mtRPL15 component (1); Protein biosynthesis > organelle translation machineries > mitochondrial ribosome > large subunit proteome > mtRPL17 component (1); Protein biosynthesis > organelle translation machineries > mitochondrial ribosome > large subunit proteome > mtRPL23 component (1); Protein biosynthesis > organelle translation machineries > mitochondrial ribosome > large subunit proteome > mtRPL24 component (1); Protein biosynthesis > organelle translation machineries > mitochondrial ribosome > large subunit proteome > mtRPL28 component (1); Protein biosynthesis > organelle translation machineries > mitochondrial ribosome > large subunit proteome > mtRPL33 component (1)
